Organism: Chryseolinea serpens. Proteins placed by automatic annotation (unreviewed entries).

Sub-pathway: GMP from XMP (L-Gln route)
Step 1 of 1: GMP synthase (glutamine-hydrolyzing) (EC 6.3.5.2). Genes: guaA (SAMN04488109_2852, A0A1M5QJ99)
  XMP + L-glutamine + ATP + H2O = GMP + L-glutamate + AMP + diphosphate + 2 H(+) [RHEA:11680]

Pathway: GMP biosynthesis (purine metabolism) in Chryseolinea serpens.
